MapMan bin: Amino acid metabolism > biosynthesis > shikimate family > shikimate pathway
Species: Pisum sativum
Database: MapMan bin assignment (PLAZA 5.0)
Identifier: 4.1.5.1
Parent bin: Amino acid metabolism > biosynthesis > shikimate family
Child terms with annotated genes: Amino acid metabolism > biosynthesis > shikimate family > shikimate pathway > 3-deoxy-D-arabino-heptulosonate 7-phosphate (DAHP) synthase (2); Amino acid metabolism > biosynthesis > shikimate family > shikimate pathway > 3-dehydroquinate synthase (1); Amino acid metabolism > biosynthesis > shikimate family > shikimate pathway > 3-dehydroquinate dehydratase and shikimate dehydrogenase (2); Amino acid metabolism > biosynthesis > shikimate family > shikimate pathway > shikimate kinase (2); Amino acid metabolism > biosynthesis > shikimate family > shikimate pathway > 5-enolpyruvyl-shikimate 3-phosphate (EPSP) synthase (1); Amino acid metabolism > biosynthesis > shikimate family > shikimate pathway > chorismate synthase (1)

Amino acid metabolism > biosynthesis > shikimate family > shikimate pathway > 3-deoxy-D-arabino-heptulosonate 7-phosphate (DAHP) synthase (2):
Psat1g216320, Psat2g070680

Amino acid metabolism > biosynthesis > shikimate family > shikimate pathway > 3-dehydroquinate synthase (1):
Psat2g153160

Amino acid metabolism > biosynthesis > shikimate family > shikimate pathway > 3-dehydroquinate dehydratase and shikimate dehydrogenase (2):
Psat7g110440 Psat7g246840

Amino acid metabolism > biosynthesis > shikimate family > shikimate pathway > shikimate kinase (2):
- Psat7g051520
- Psat0s3864g0040

Amino acid metabolism > biosynthesis > shikimate family > shikimate pathway > 5-enolpyruvyl-shikimate 3-phosphate (EPSP) synthase (1):
Psat0s4330g0080

Amino acid metabolism > biosynthesis > shikimate family > shikimate pathway > chorismate synthase (1):
- Psat6g184400
